Propanoate degradation in Microterricola viridarii

Class: Organic acid metabolism. Proteins placed by automatic annotation (unreviewed entries).

Member: aconitate hydratase (EC 4.2.1.3). Genes: acnA (AWU67_04900, A0A0X8E0Y1), SAMN04489834_1827 (A0A1H1TRE3)
  citrate = D-threo-isocitrate [RHEA:10336]
Member: methylisocitrate lyase (EC 4.1.3.30). Genes: AWU67_15025 (A0A0Y0PJA8), SAMN04489834_0143 (A0A1H1LL52)
  (2S,3R)-3-hydroxybutane-1,2,3-tricarboxylate = pyruvate + succinate [RHEA:16809]
Member: 3-isopropylmalate dehydratase (EC 4.2.1.33). Genes: leuC (AWU67_03975, A0A0Y0N6K3), leuC (SAMN04489834_1590, A0A1H1SP15)
  (2R,3S)-3-isopropylmalate = (2S)-2-isopropylmalate [RHEA:32287]
